Organism: Erwinia tracheiphila. Proteins placed by automatic annotation (unreviewed entries).

Sub-pathway: isopentenyl diphosphate from 1-deoxy-D-xylulose 5-phosphate
Step 1 of 6: 1-deoxy-D-xylulose-5-phosphate reductoisomerase (EC 1.1.1.267). Genes: dxr (SY86_22390, A0A0M2KKK9)
  2-C-methyl-D-erythritol 4-phosphate + NADP(+) = 1-deoxy-D-xylulose 5-phosphate + NADPH + H(+) [RHEA:13717]
Step 2 of 6: 2-C-methyl-D-erythritol 4-phosphate cytidylyltransferase (EC 2.7.7.60). Genes: ispD (SY86_07915, A0A0M2KDS0)
  2-C-methyl-D-erythritol 4-phosphate + CTP + H(+) = 4-CDP-2-C-methyl-D-erythritol + diphosphate [RHEA:13429]
Step 3 of 6: 4-(cytidine 5'-diphospho)-2-C-methyl-D-erythritol kinase (EC 2.7.1.148). Genes: ispE (SY86_04165, A0A0M2KFL9)
  4-CDP-2-C-methyl-D-erythritol + ATP = 4-CDP-2-C-methyl-D-erythritol 2-phosphate + ADP + H(+) [RHEA:18437]
Step 4 of 6: 2-C-methyl-D-erythritol 2,4-cyclodiphosphate synthase (EC 4.6.1.12). Genes: ispF (SY86_07910, A0A0M2KDE3)
  4-CDP-2-C-methyl-D-erythritol 2-phosphate = 2-C-methyl-D-erythritol 2,4-cyclic diphosphate + CMP [RHEA:23864]
Step 5 of 6: (E)-4-hydroxy-3-methylbut-2-enyl-diphosphate synthase (flavodoxin) (EC 1.17.7.3). Genes: ispG (SY86_25050, A0A0M2KAF7)
  (2E)-4-hydroxy-3-methylbut-2-enyl diphosphate + oxidized [flavodoxin] + H2O + 2 H(+) = 2-C-methyl-D-erythritol 2,4-cyclic diphosphate + reduced [flavodoxin] [RHEA:43604]
Step 6 of 6: 4-hydroxy-3-methylbut-2-enyl diphosphate reductase (EC 1.17.7.4). Genes: ispH (SY86_13155, A0A0M2KB31)
  isopentenyl diphosphate + 2 oxidized [2Fe-2S]-[ferredoxin] + H2O = (2E)-4-hydroxy-3-methylbut-2-enyl diphosphate + 2 reduced [2Fe-2S]-[ferredoxin] + 2 H(+) [RHEA:24488]
  dimethylallyl diphosphate + 2 oxidized [2Fe-2S]-[ferredoxin] + H2O = (2E)-4-hydroxy-3-methylbut-2-enyl diphosphate + 2 reduced [2Fe-2S]-[ferredoxin] + 2 H(+) [RHEA:24825]

Pathway: isopentenyl diphosphate biosynthesis via DXP pathway (isoprenoid biosynthesis) in Erwinia tracheiphila.
